# Drug metabolism - cytochrome P450 - Danio rerio (zebrafish)
KEGG pathway dre00982
Organism: Danio rerio (zebrafish) (Eukaryotes > Animals > Fishes > Cypriniformes)
The steps and any description are KEGG's general ones. This genome's genes are matched to them by orthology.
Class: Metabolism > Xenobiotics biodegradation and metabolism

## Reactions
Morphine (BAN) => Morphine-3-glucuronide. Morphine + UDP-glucuronate <=> Morphine-3-glucuronide + UDP (R08262, EC 2.4.1.17). Catalysed by glucuronosyltransferase: ugt5e1 (100002993), ugt2a1 (100006320), ugt1a2 (100379286), ugt1a7 (100384891), ugt1b2 (100384893), ugt2b1 (100384895), ugt1a6 (100384896), ugt1a5 (100384897), ugt1b5 (100384899), ugt2a3 (100384900), ugt1a4 (100384901), ugt2b5 (100384902), ugt1b3 (100384903), ugt5b1 (100415791), ugt5b3 (100415792), ugt5d1 (100415794), ugt5a5 (100415797), ugt5a4 (100415798), ugt5b2 (100415799), ugt5f1 (100415800), ugt5a3 (322378), ugt1ab (406731), ugt2a2 (553952), ugt5g2 (556049), ugt1b1 (558508), ugt5g1 (570913), 571561, ugt5a1 (641479), ugt1a1 (641488), ugt5b6 (678597), ugt5c2 (751669), ugt2a5 (767705), ugt5a2 (767756), ugt5b4 (791210), ugt2a4 (791613), ugt2b6 (792506), ugt1b4 (795050), ugt1b7 (795261).
Morphine (BAN) => Morphine-6-glucuronide. Morphine + UDP-glucuronate <=> Morphine-6-glucuronide + UDP (R08263, EC 2.4.1.17). Catalysed by glucuronosyltransferase: ugt5e1, ugt2a1, ugt1a2, ugt1a7, ugt1b2, ugt2b1, ugt1a6, ugt1a5, ugt1b5, ugt2a3, ugt1a4, ugt2b5, ugt1b3, ugt5b1, ugt5b3, ugt5d1, ugt5a5, ugt5a4, ugt5b2, ugt5f1, ugt5a3, ugt1ab, ugt2a2, ugt5g2, ugt1b1, ugt5g1, 571561, ugt5a1, ugt1a1, ugt5b6, ugt5c2, ugt2a5, ugt5a2, ugt5b4, ugt2a4, ugt2b6, ugt1b4, ugt1b7.
Codeine (USP) => Codeine-6-glucuronide. UDP-glucuronate + Codeine <=> UDP + Codeine-6-glucuronide (R08261, EC 2.4.1.17). Catalysed by glucuronosyltransferase: ugt5e1, ugt2a1, ugt1a2, ugt1a7, ugt1b2, ugt2b1, ugt1a6, ugt1a5, ugt1b5, ugt2a3, ugt1a4, ugt2b5, ugt1b3, ugt5b1, ugt5b3, ugt5d1, ugt5a5, ugt5a4, ugt5b2, ugt5f1, ugt5a3, ugt1ab, ugt2a2, ugt5g2, ugt1b1, ugt5g1, 571561, ugt5a1, ugt1a1, ugt5b6, ugt5c2, ugt2a5, ugt5a2, ugt5b4, ugt2a4, ugt2b6, ugt1b4, ugt1b7.
Tamoxifen (INN) => Tamoxifen N-oxide. Tamoxifen + Oxygen + NADPH + H+ <=> Tamoxifen N-oxide + NADP+ + H2O (R08266, EC 1.14.13.8). Catalysed by dimethylaniline monooxygenase (N-oxide forming) / hypotaurine monooxygenase: si:dkey-239i20.2 (557525), si:dkey-239i20.4 (557628), fmo5 (794311).
Aldophosphamide => 4-Glutathionyl cyclophosphamide. Aldophosphamide + Glutathione <=> 4-Glutathionyl cyclophosphamide + H2O (R08280, EC 2.5.1.18). Catalysed by glutathione S-transferase: gsta.2 (100124622), 137487349, gstm.1 (324366), gstt2 (393493), gstt1b (393556), gsta.1 (406703), mgst3a (406736), mgst1.2 (431762), gsto1 (436894), mgst1.1 (449784), gsto2 (492500), gstt1a (563972), gstr (564619), mgst3b (567275), gstm.3 (568744), gstm.2 (571365), mgst2 (723997); glutathione S-transferase kappa 1: gstk1 (436833), gstk4 (678541); glutathione S-transferase P: gstp1.1 (553169), gstp1.2 (79381).
Aldophosphamide => Alcophosphamide. Aldophosphamide + NADH + H+ <=> Alcophosphamide + NAD+ (R08281, EC 1.1.1.1). Catalysed by S-(hydroxymethyl)glutathione dehydrogenase / alcohol dehydrogenase: adh5 (116517), adh8a (322482), adh5l (393427), adh8b (402841), zgc:77938 (402939).
Aldophosphamide => Carboxyphosphamide. Aldophosphamide + NAD+ + H2O <=> Carboxyphosphamide + NADH + H+ (R08282, EC 1.2.1.5). Catalysed by aldehyde dehydrogenase (NAD(P)+): aldh3b1 (282559), aldh3b4 (557008).
Aldophosphamide => Carboxyphosphamide. Aldophosphamide + NADP+ + H2O <=> Carboxyphosphamide + NADPH + H+ (R08283, EC 1.2.1.5). Catalysed by aldehyde dehydrogenase (NAD(P)+): aldh3b1, aldh3b4.
2-Phenyl-1,3-propanediol monocarbamate => 3-Carbamoyl-2-phenylpropionaldehyde. 2-Phenyl-1,3-propanediol monocarbamate + NAD+ <=> 3-Carbamoyl-2-phenylpropionaldehyde + NADH + H+ (R08306, EC 1.1.1.1). Catalysed by S-(hydroxymethyl)glutathione dehydrogenase / alcohol dehydrogenase: adh5, adh8a, adh5l, adh8b, zgc:77938.
3-Carbamoyl-2-phenylpropionaldehyde => 3-Carbamoyl-2-phenylpropionic acid. 3-Carbamoyl-2-phenylpropionaldehyde + NAD+ + H2O <=> 3-Carbamoyl-2-phenylpropionic acid + NADH + H+ (R08307, EC 1.2.1.5). Catalysed by aldehyde dehydrogenase (NAD(P)+): aldh3b1, aldh3b4.
4-Hydroxy-5-phenyltetrahydro-1,3-oxazin-2-one => 5-Phenyl-1,3-oxazinane-2,4-dione. 4-Hydroxy-5-phenyltetrahydro-1,3-oxazin-2-one + NAD+ <=> 5-Phenyl-1,3-oxazinane-2,4-dione + NADH + H+ (R08310, EC 1.1.1.1). Catalysed by S-(hydroxymethyl)glutathione dehydrogenase / alcohol dehydrogenase: adh5, adh8a, adh5l, adh8b, zgc:77938.
Didemethylcitalopram => Citalopram aldehyde. Didemethylcitalopram + H2O + Oxygen <=> Citalopram aldehyde + Ammonia + Hydrogen peroxide (R08348, EC 1.4.3.4). Catalysed by monoamine oxidase: maoa (404730), si:ch211-127i16.2 (558050).
Citalopram aldehyde => Citalopram propionic acid. Citalopram aldehyde + H2O + Oxygen <=> Citalopram propionic acid + Hydrogen peroxide (R08349, EC 1.2.3.1). Catalysed by aldehyde oxidase: aox6 (570457), aox5 (64265).
Demethylcitalopram => Citalopram aldehyde. Demethylcitalopram + Oxygen + H2O <=> Citalopram aldehyde + Methylamine + Hydrogen peroxide (R08347, EC 1.4.3.4). Catalysed by monoamine oxidase: maoa, si:ch211-127i16.2.
Citalopram (USP/INN) => Citalopram aldehyde. Citalopram + Oxygen + H2O <=> Citalopram aldehyde + Dimethylamine + Hydrogen peroxide (R08346, EC 1.4.3.4). Catalysed by monoamine oxidase: maoa, si:ch211-127i16.2.

## Compounds on the reference map, across all species
Acrolein; Morphine; Hydroxytamoxifen; Codeine; Chloroacetaldehyde; Carbamazepine; Ifosfamide; Lidocaine; Tamoxifen; Methadone; Valproic acid; Oxcarbazepine; 10-Hydroxycarbazepine; Dihydroxycarbazepine; Carbamazepine-10,11-epoxide; Felbamate; Citalopram; 4-Hydroxycyclophosphamide; 4-Ketocyclophosphamide; Aldophosphamide; Carboxyphosphamide; Phosphoramide mustard; Cyclophosphamide; Levomethadyl acetate; 2,6-Dimethylaniline; 4-Glutathionyl cyclophosphamide; Normorphine; alpha-Hydroxytamoxifen; Tamoxifen N-oxide; N-Desmethyltamoxifen; Endoxifen; N,N-Didesmethyltamoxifen; alpha-Hydroxy-N-desmethyltamoxifen; Dechloroethylcyclophosphamide; Alcophosphamide; Nornitrogen mustard; 4-Hydroxyifosfamide; 4-Ketoifosfamide; 2-Dechloroethylifosfamide; Aldoifosfamide; Carboxyifosfamide; Alcoifosfamide; Isophosphoramide mustard; 3-Hydroxylidocaine; Monoethylglycinexylidide; Glycinexylidide; 4-Hydroxy-2,6-dimethylaniline; 2-Amino-3-methylbenzoate; 3-Hydroxymonoethylglycinexylidide; Norcodeine; Codeine-6-glucuronide; Morphine-6-glucuronide; 2-Hydroxyfelbamate; p-Hydroxyfelbamate; 2-Phenyl-1,3-propanediol monocarbamate; 3-Carbamoyl-2-phenylpropionaldehyde; 3-Carbamoyl-2-phenylpropionic acid; Atropaldehyde; 4-Hydroxy-5-phenyltetrahydro-1,3-oxazin-2-one; 5-Phenyl-1,3-oxazinane-2,4-dione; 2-Hydroxycarbamazepine; 3-Hydroxycarbamazepine; 2,3-Dihydroxycarbamazepine; 2-Hydroxyiminostilbene; 2H-Dibenz[b,f]azepin-2-one; Carbamazepine-o-quinone; Citalopram N-oxide; Demethylcitalopram; Didemethylcitalopram; Citalopram propionic acid; Citalopram aldehyde; Morphine-3-glucuronide; 2-n-Propyl-4-pentenoic acid; 4-Hydroxyvalproic acid; 5-Hydroxyvalproic acid; 3-Hydroxyvalproic acid; 3-Oxovalproic acid; 2-n-Propyl-2-pentenoic acid; 2-n-Propyl-3-pentenoic acid; 2-n-Propyl-4-oxopentanoic acid; 2-Propyl-2,4-pentadienoic acid; 2-Propylsuccinic acid; 2-Propylglutaric acid; 2-Ethylidene-1,5-dimethyl-3,3-diphenylpyrrolidine; 2-Ethyl-5-methyl-3,3-diphenyl-1-pyrroline; L-alpha-Acetyl-N-normethadol; L-alpha-Acetyl-N,N-dinormethadol

## References
Kato R and Kamatari T (eds). [Drug Metabolism] (In Japanese) Tokyo Kagaku Dojin (2000)
Gjerde J et al. Identification and quantification of tamoxifen and four metabolites in serum by liquid chromatography-tandem mass spectrometry. J Chromatogr A 1082:6-14 (2005) doi:10.1016/j.chroma.2005.01.004
Buck MB et al. TGFbeta2 and TbetaRII are valid molecular biomarkers for the antiproliferative effects of tamoxifen and tamoxifen metabolites in breast cancer cells. Breast Cancer Res Treat 107:15-24 (2008) doi:10.1007/s10549-007-9526-7
Rodriguez-Antona C and Ingelman-Sundberg M. Cytochrome P450 pharmacogenetics and cancer. Oncogene 25:1679-91 (2006) doi:10.1038/sj.onc.1209377
Zhang J et al. Metabolism and transport of oxazaphosphorines and the clinical implications. Drug Metab Rev 37:611-703 (2005) doi:10.1080/03602530500364023
Kosel M et al. In vitro metabolism of citalopram by monoamine oxidase B in human blood. Eur Neuropsychopharmacol 11:75-8 (2001) doi:10.1016/S0924-977X(00)00128-0
Olesen OV and Linnet K. Studies on the stereoselective metabolism of citalopram by human liver microsomes and cDNA-expressed cytochrome P450 enzymes. Pharmacology 59:298-309 (1999) doi:10.1159/000028333
Rochat B et al. Stereoselective biotransformation of the selective serotonin reuptake inhibitor citalopram and its demethylated metabolites by monoamine oxidases in human liver. Biochem Pharmacol 56:15-23 (1998) PMID:9698084
David AW et al. Foye's Principles of Medicinal Chemistry (5th ed) Lippincott Williams & Wilkins (2002)
Oda Y and Kharasch ED. Metabolism of methadone and levo-alpha-acetylmethadol (LAAM) by human intestinal cytochrome P450 3A4 (CYP3A4): potential contribution of intestinal metabolism to presystemic clearance and bioactivation. J Pharmacol Exp Ther 298:1021-32 (2001)
Wang JS et al. Involvement of CYP1A2 and CYP3A4 in lidocaine N-deethylation and 3-hydroxylation in humans. Drug Metab Dispos 28:959-65 (2000)
Dieckhaus CM et al. Mechanisms of idiosyncratic drug reactions: the case of felbamate. Chem Biol Interact 142:99-117 (2002) doi:10.1016/S0009-2797(02)00057-1
Pearce RE et al. Pathways of carbamazepine bioactivation in vitro. III. The role of human cytochrome P450 enzymes in the formation of 2,3-dihydroxycarbamazepine. Drug Metab Dispos 36:1637-49 (2008) doi:10.1124/dmd.107.019562
Pearce RE et al. Pathways of carbamazepine bioactivation in vitro I. Characterization of human cytochromes P450 responsible for the formation of 2- and 3-hydroxylated metabolites. Drug Metab Dispos 30:1170-9 (2002) doi:10.1124/dmd.30.11.1170
Kumar S et al. Disposition of valproic acid in maternal, fetal, and newborn sheep. II: metabolism and renal elimination. Drug Metab Dispos 28:857-64 (2000)
Bernad T and Joachim M. Hydrolysis in Drug and Prodrug Metabolism: Chemistry, Biochemistry, and Enzymology Wiley-VCH (2003)
